D-glucarate degradation in Methylobacterium nonmethylotrophicum

Class: Carbohydrate acid metabolism. Proteins placed by automatic annotation (unreviewed entries).

Sub-pathway: 2,5-dioxopentanoate from D-glucarate
Step 2 of 2: 5-dehydro-4-deoxyglucarate dehydratase (EC 4.2.1.41). Genes: kdgD (EU555_31800, A0A4Z0NGN4)
  5-dehydro-4-deoxy-D-glucarate + H(+) = 2,5-dioxopentanoate + CO2 + H2O [RHEA:24608]
